Pathway: Glutathione metabolism - Lysobacter soli
KEGG pathway lsol00480
Organism: Lysobacter soli (Prokaryotes > Bacteria > other Gammaproteobacteria > Lysobacter)
Projected from a reference pathway through KEGG orthologs, so not all of it need apply to this organism.
Class: Metabolism > Metabolism of other amino acids

Glutathione biosynthesis, glutamate => glutathione (module M00118, complete in this genome):
(1) L-Glutamate => gamma-L-Glutamyl-L-cysteine. ATP + L-Glutamate + L-Cysteine <=> ADP + Orthophosphate + gamma-L-Glutamyl-L-cysteine (R00894, EC 6.3.2.2). Catalysed by glutamate---cysteine ligase: GOY17_17485.
(2) gamma-L-Glutamyl-L-cysteine => Glutathione. ATP + gamma-L-Glutamyl-L-cysteine + Glycine <=> ADP + Orthophosphate + Glutathione (R00497, EC 6.3.2.3). Catalysed by glutathione synthase: gshB (GOY17_04330).

Further reactions:
* 5-Oxoproline => L-Glutamate. ATP + 5-Oxoproline + 2 H2O <=> ADP + Orthophosphate + L-Glutamate (R00251, EC 3.5.2.9). Catalysed by 5-oxoprolinase (ATP-hydrolysing) subunit A: pxpA (GOY17_06925); 5-oxoprolinase (ATP-hydrolysing) subunit C: GOY17_06930.
* NADPH + Glutathione disulfide => NADP+ + Glutathione. 2 Glutathione + NADP+ <=> Glutathione disulfide + NADPH + H+ (R00115, EC 1.8.1.7). Catalysed by glutathione reductase (NADPH): gorA (GOY17_05565).
* Glutathione => Glutathione disulfide. Hydrogen peroxide + 2 Glutathione <=> Glutathione disulfide + 2 H2O (R00274, EC 1.11.1.9). Catalysed by glutathione peroxidase: GOY17_07915.
* Glutathione => Cys-Gly + L-Glutamate. Glutathione + H2O <=> Cys-Gly + L-Glutamate (R00494, EC 3.4.19.13). Catalysed by gamma-glutamyltranspeptidase / glutathione hydrolase: ggt (GOY17_13790), ggt (GOY17_00790).
* Cys-Gly => Glycine + L-Cysteine. Cys-Gly + H2O <=> L-Cysteine + Glycine (R00899, EC 3.4.11.1). Catalysed by leucyl aminopeptidase: GOY17_02335, GOY17_03620.
* Glutathione + L-Amino acid => (5-L-Glutamyl)-L-amino acid + Cys-Gly. Glutathione + L-Amino acid <=> Cys-Gly + (5-L-Glutamyl)-L-amino acid (R01262, EC 2.3.2.2). Catalysed by gamma-glutamyltranspeptidase / glutathione hydrolase: ggt.
* RX + Glutathione => R-S-Glutathione. RX + Glutathione <=> Halide + R-S-Glutathione (R03522, EC 2.5.1.18). Catalysed by glutathione S-transferase: GOY17_11355, GOY17_05170, GOY17_11555, GOY17_11660.
* R-S-Glutathione => R-S-Cysteinylglycine + L-Glutamate. R-S-Glutathione + H2O <=> R-S-Cysteinylglycine + L-Glutamate (R03916, EC 2.3.2.2). Catalysed by gamma-glutamyltranspeptidase / glutathione hydrolase: ggt.
* R-S-Cysteinylglycine => S-Substituted L-cysteine + Glycine. R-S-Cysteinylglycine + H2O <=> S-Substituted L-cysteine + Glycine (R04951, EC 3.4.11.1). Catalysed by leucyl aminopeptidase: GOY17_02335, GOY17_03620.
* Glutathione => Glutathione disulfide. 2 Glutathione + ROOH <=> Glutathione disulfide + H2O + ROH (R12578, EC 1.11.1.27). Catalysed by glutaredoxin/glutathione-dependent peroxiredoxin: GOY17_07690.
* NADP+ => NADPH. Isocitrate + NADP+ <=> 2-Oxoglutarate + CO2 + NADPH + H+ (R00267, EC 1.1.1.42). Catalysed by isocitrate dehydrogenase: GOY17_18460.
* NADP+ => NADPH. 6-Phospho-D-gluconate + NADP+ <=> D-Ribulose 5-phosphate + CO2 + NADPH + H+ (R01528, EC 1.1.1.44). Catalysed by 6-phosphogluconate dehydrogenase: gnd (GOY17_02880).
* NADP+ => NADPH. beta-D-Glucose 6-phosphate + NADP+ <=> D-Glucono-1,5-lactone 6-phosphate + NADPH + H+ (R02736, EC 1.1.1.363, 1.1.1.49). Catalysed by glucose-6-phosphate 1-dehydrogenase: zwf (GOY17_00850).
* Putrescine => Spermidine. S-Adenosylmethioninamine + Putrescine <=> 5'-Methylthioadenosine + Spermidine (R01920, EC 2.5.1.16). Catalysed by spermidine synthase: speE (GOY17_17925).
* Cadaverine => Aminopropylcadaverine. S-Adenosylmethioninamine + Cadaverine <=> 5'-Methylthioadenosine + Aminopropylcadaverine (R08359, EC 2.5.1.16). Catalysed by spermidine synthase: speE.

Compounds on the reference map, across all species:
NADPH; NADP+; Acetyl-CoA; L-Glutamate; Glycine; Glutathione; Ascorbate; L-Ornithine; L-Cysteine; Glutathione disulfide; Putrescine; L-Amino acid; Spermidine; gamma-L-Glutamyl-L-cysteine; Spermine; RX; Cys-Gly; Cadaverine; 5-Oxoproline; Trypanothione; R-S-Glutathione; Trypanothione disulfide; Bis-gamma-glutamylcystine; (5-L-Glutamyl)-L-amino acid; Dehydroascorbate; S-Substituted L-cysteine; S-Substituted N-acetyl-L-cysteine; R-S-Cysteinylglycine; Glutathionylspermidine; Glutathionylspermine; Bis(glutathionyl)spermine; Bis(glutathionyl)spermine disulfide; Aminopropylcadaverine; Glutathionylaminopropylcadaverine; Homotrypanothione; Homotrypanothione disulfide; Tryparedoxin; Tryparedoxin disulfide

Modules complete in this genome:
* Glutathione biosynthesis, glutamate => glutathione (M00118)

Related pathways:
* Arginine biosynthesis; Alanine, aspartate and glutamate metabolism; Cysteine and methionine metabolism; Taurine and hypotaurine metabolism; Cyanoamino acid metabolism
